A KEGG organism pathway
Organism: Physeter macrocephalus (sperm whale) (Eukaryotes > Animals > Mammals > Artiodactyla)
Projected from a reference pathway through KEGG orthologs, so not all of it need apply to this organism.

## Interactions and regulation (reference wiring, genes placed by orthology)
- NECTIN2 group (NECTIN2, NECTIN3, NECTIN4, 102995977 [NECTIN1]) binds NECTIN2 group.
- NECTIN2 group activates PARD3.
- NECTIN2 group acts indirectly on SRC.
- SRC activates FARP2 by phosphorylation.
- SRC acts indirectly on RAC1 group (RAC1, RAC2, RAC3, 102979195 [RAC1]).
- FARP2 activates CDC42.
- CDC42 activates WASL, WAS and IQGAP1.
- CDC42 acts indirectly on RAC1 group.
- WASL activates ACTG1/102988905 [ACTB_G1]/112063645 [ACTB_G1].
- ACTG1/102988905 [ACTB_G1]/112063645 [ACTB_G1] binds ACTN1/ACTN4, VCL, TJP1 and CTNNA2/CTNNA1/CTNNA3.
- ACTN1/ACTN4 binds LMO7 and SSX2IP.
- LMO7 binds AFDN.
- AFDN binds NECTIN2 group.
- AFDN activates ACTG1/102988905 [ACTB_G1]/112063645 [ACTB_G1].
- SSX2IP binds AFDN.
- CTNNA2/CTNNA1/CTNNA3 binds ACTN1/ACTN4, VCL and CTNNB1.
- VCL binds SORBS1.
- SORBS1 binds AFDN.
- WAS activates ACTG1/102988905 [ACTB_G1]/112063645 [ACTB_G1].
- IQGAP1 activates ACTG1/102988905 [ACTB_G1]/112063645 [ACTB_G1].
- RAC1 group activates IQGAP1 and the complex of WASF2/WASF1/WASF3 + BAIAP2.
- The complex of WASF2/WASF1/WASF3 + BAIAP2 activates ACTG1/102988905 [ACTB_G1]/112063645 [ACTB_G1].
- CTNND1 activates CDC42 group (RAC1, CDC42, RAC2, RAC3, 102979195 [RAC1]).
- CDC42 group inhibits IQGAP1.
- ACP1/102977102 [ACP1] activates CTNNB1 by dephosphorylation.
- PTPRM activates CTNNB1 and CTNND1 by dephosphorylation.
- CDH1 binds CDH1 and CTNNB1.
- CSNK2A1 group (CSNK2A1, CSNK2A2, CSNK2B, 102975161 [CSNK2A]) activates CTNNB1 by phosphorylation.
- RHOA activates ACTG1/102988905 [ACTB_G1]/112063645 [ACTB_G1].
- PTPRB activates CTNNB1 by dephosphorylation.
- PTPRF activates CTNNB1 by dephosphorylation.
- PTPN1 activates CTNNB1 by dephosphorylation.
- PTPN6 activates CTNND1 by dephosphorylation.
- PTPRJ activates CTNND1 by dephosphorylation.
- CTNND1 inhibits RHOA.
- TCF7 group (TCF7, TCF7L1, TCF7L2, LEF1) binds CTNNB1.
- IGF1R inhibits CTNNB1 by phosphorylation.
- CTNNB1 activates CTNNB1.
- CDH1 dissociates from CDH1 and CTNNB1.
- IQGAP1 inhibits CTNNB1.
- SRC inhibits CTNNB1 by phosphorylation.
- YES1 inhibits CTNND1 by phosphorylation.
- YES1 activates FYN and FER by phosphorylation.
- FER inhibits CTNNB1 and CTNND1 by phosphorylation.
- FYN inhibits CTNNB1 and CTNND1 by phosphorylation.
- CTNNA2/CTNNA1/CTNNA3 dissociates from CTNNB1 and ACTG1/102988905 [ACTB_G1]/112063645 [ACTB_G1].
- CTNNA2/CTNNA1/CTNNA3 binds TJP1 and AFDN.
- ACTG1/102988905 [ACTB_G1]/112063645 [ACTB_G1] binds AFDN.
- 102986838 [CDH5] binds 102986838 [CDH5].
- 102986838 [CDH5] binds CTNNB1.
- CTNNB1 binds CCM2.
- CCM2 binds PDCD10 and SMURF2/SMURF1.
- SMURF2/SMURF1 inhibits RHOA by ubiquitination.
- RHOA activates ROCK1/ROCK2.
- ROCK1/ROCK2 activates MYL2 group (MYL2, MYL5, MYL7, MYL9, MYL10, MYL11, 102993300 [MYL12], 102993761 [MYL12]) by phosphorylation.
- MET inhibits CTNND1 and CTNNB1 by phosphorylation.
- EGFR/ERBB2 inhibits CTNND1 and CTNNB1 by phosphorylation.
- EGFR/ERBB2 acts indirectly on MAPK1/MAPK3.
- MAPK1/MAPK3 acts indirectly on SNAI2.
- FGFR1 acts indirectly on SNAI1.
- TGFBR2/TGFBR1 acts indirectly on SNAI1 and the complex of SMAD4 + SMAD3.
- HEG1 binds KRIT1.
- KRIT1 binds CCM2 and RAP1A/RAP1B/102989853 [RAP1B].
- RAP1A/RAP1B/102989853 [RAP1B] binds the complex of RASIP1 + RADIL.
- ARHGAP29 binds RASIP1.
- ARHGAP29 inhibits RHOA.
- RASIP1 binds the complex of RASIP1 + RADIL.
- MAP3K7 activates NLK by phosphorylation.

## Genes
- MYL10 (102973456): myosin regulatory light chain 10 [K12756]
- CTNNA2 (102973482): catenin alpha-2 [K05691]
- ACTN1 (102973544): alpha-actinin-1 isoform X2 [K05699]
- FYN (102974010): tyrosine-protein kinase Fyn isoform X1 [K05703; EC 2.7.10.2]
- TCF7L1 (102974053): transcription factor 7-like 1 [K04490]
- PTPN1 (102975154): tyrosine-protein phosphatase non-receptor type 1 isoform X1 [K05696; EC 3.1.3.48]
- 102975161: LOW QUALITY PROTEIN: casein kinase II subunit alpha-like [K03097; EC 2.7.11.1]
- MYL7 (102975231): myosin regulatory light chain 2, atrial isoform [K12754]
- EGFR (102975467): epidermal growth factor receptor isoform X1 [K04361; EC 2.7.10.1]
- CDC42 (102975958): cell division control protein 42 homolog isoform X1 [K04393]
- CSNK2A1 (102976104): casein kinase II subunit alpha [K03097; EC 2.7.11.1]
- WASF2 (102976265): actin-binding protein WASF2 [K05748]
- ACP1 (102976358): low molecular weight phosphotyrosine protein phosphatase isoform X1 [K14394; EC 3.1.3.2, 3.1.3.48]
- CSNK2B (102976606): casein kinase II subunit beta [K03115]
- 102977102: low molecular weight phosphotyrosine protein phosphatase-like [K14394; EC 3.1.3.2, 3.1.3.48]
- SNAI1 (102977254): zinc finger protein SNAI1 [K05707]
- NECTIN2 (102977293): poliovirus receptor-related protein 2 [K06531]
- IGF1R (102977826): insulin-like growth factor 1 receptor isoform X3 [K05087; EC 2.7.10.1]
- TGFBR1 (102978050): TGF-beta receptor type-1 isoform X1 [K04674; EC 2.7.11.30]
- WASF3 (102978208): actin-binding protein WASF3 isoform X1 [K06083]
- CTNND1 (102978519): catenin delta-1 isoform X1 [K05690]
- HEG1 (102978999): protein HEG homolog 1 isoform X1 [K24472]
- 102979195: rho-related BTB domain-containing protein 2 [K04392]
- CCM2 (102979310): cerebral cavernous malformations 2 protein isoform X2 [K26416]
- TJP1 (102979621): tight junction protein ZO-1 isoform X1 [K05701]
- CTNNA1 (102980163): catenin alpha-1 [K05691]
- WASF1 (102980332): actin-binding protein WASF1 isoform X3 [K05753]
- RAP1B (102980344): ras-related protein Rap-1b [K07836]
- WASL (102981146): LOW QUALITY PROTEIN: actin nucleation-promoting factor WASL [K23612]
- PTPRM (102982791): receptor-type tyrosine-protein phosphatase mu isoform X1 [K05693; EC 3.1.3.48]
- FER (102982801): tyrosine-protein kinase Fer isoform X1 [K08889; EC 2.7.10.2]
- VCL (102983025): vinculin isoform X2 [K05700]
- EP300 (102983478): histone acetyltransferase p300 isoform X1 [K04498; EC 2.3.1.48]
- MYL2 (102983557): myosin regulatory light chain 2, ventricular/cardiac muscle isoform [K10351]
- RHOA (102983639): transforming protein RhoA [K04513]
- SRC (102983882): proto-oncogene tyrosine-protein kinase Src isoform X1 [K05704; EC 2.7.10.2]
- MAPK1 (102984305): mitogen-activated protein kinase 1 [K04371; EC 2.7.11.24]
- MYL5 (102985354): myosin light chain 5 [K12753]
- NECTIN3 (102985555): nectin-3 isoform X1 [K06592]
- RAP1A (102985661): ras-related protein Rap-1A isoform X1 [K04353]
- MYL9 (102985793): myosin regulatory light polypeptide 9 [K12755]
- SNAI2 (102985879): zinc finger protein SNAI2 [K05706]
- SMAD4 (102986517): mothers against decapentaplegic homolog 4 [K04501]
- PTPRB (102986627): receptor-type tyrosine-protein phosphatase beta isoform X3 [K05694; EC 3.1.3.48]
- YES1 (102986729): tyrosine-protein kinase Yes isoform X1 [K05705; EC 2.7.10.2]
- 102986838: cadherin 5, type 2, VE-cadherin [K06533]
- CTNNB1 (102987227): catenin beta-1 [K02105]
- ROCK1 (102987332): rho-associated protein kinase 1 [K04514; EC 2.7.11.39]
- FARP2 (102987500): FERM, ARHGEF and pleckstrin domain-containing protein 2 isoform X1 [K06082]
- MET (102987522): hepatocyte growth factor receptor [K05099; EC 2.7.10.1]
- SORBS1 (102987677): sorbin and SH3 domain-containing protein 1 isoform X1 [K06086]
- TCF7L2 (102987858): transcription factor 7-like 2 isoform X1 [K04491]
- ACTG1 (102988048): actin, cytoplasmic 2 [K05692]
- SMURF2 (102988231): E3 ubiquitin-protein ligase SMURF2 isoform X1 [K04678; EC 2.3.2.26]
- CDH1 (102988252): cadherin-1 isoform X2 [K05689]
- WAS (102988824): actin nucleation-promoting factor WAS [K05747]
- 102988905: actin, cytoplasmic 1 [K05692]
- MAPK3 (102989074): mitogen-activated protein kinase 3 [K04371; EC 2.7.11.24]
- NLK (102989137): serine/threonine-protein kinase NLK isoform X2 [K04468; EC 2.7.11.24]
- FGFR1 (102989551): fibroblast growth factor receptor 1 isoform X1 [K04362; EC 2.7.10.1]
- BAIAP2 (102989627): brain-specific angiogenesis inhibitor 1-associated protein 2 isoform X1 [K05627]
- SMAD3 (102989819): mothers against decapentaplegic homolog 3 isoform X2 [K23605]
- 102989853: Ras-related protein Rap-1B [K07836]
- PTPN6 (102989908): tyrosine-protein phosphatase non-receptor type 6 isoform X1 [K05697; EC 3.1.3.48]
- ERBB2 (102990192): receptor tyrosine-protein kinase erbB-2 isoform X1 [K05083; EC 2.7.10.1]
- RAC1 (102990276): ras-related C3 botulinum toxin substrate 1 isoform X2 [K04392]
- AFDN (102990362): afadin isoform X6 [K05702]
- LMO7 (102990418): LIM domain only protein 7 isoform X8 [K06084]
- PARD3 (102990471): partitioning defective 3 homolog isoform X1 [K04237]
- RAC2 (102990552): ras-related C3 botulinum toxin substrate 2 isoform X1 [K07860]
- ARHGAP29 (102991195): rho GTPase-activating protein 29 isoform X7 [K20644]
- RADIL (102991295): ras-associating and dilute domain-containing protein isoform X1 [K26418]
- CREBBP (102991594): CREB-binding protein [K04498; EC 2.3.1.48]
- KRIT1 (102992150): krev interaction trapped protein 1 [K17705]
- RAC3 (102992553): ras-related C3 botulinum toxin substrate 3 [K07861]
- CSNK2A2 (102992646): casein kinase II subunit alpha' [K03097; EC 2.7.11.1]
- TCF7 (102992878): transcription factor 7 isoform X7 [K02620]
- PTPRF (102993247): receptor-type tyrosine-protein phosphatase F isoform X3 [K05695; EC 3.1.3.48]
- 102993300: myosin regulatory light chain 12 [K12757]
- IQGAP1 (102993570): ras GTPase-activating-like protein IQGAP1 isoform X1 [K16848]
- PDCD10 (102993721): programmed cell death protein 10 isoform X2 [K18269]
- 102993761: myosin regulatory light chain 12 [K12757]
- SSX2IP (102993800): afadin- and alpha-actinin-binding protein isoform X1 [K06085]
- ROCK2 (102994518): rho-associated protein kinase 2 isoform X2 [K17388; EC 2.7.11.39]
- PTPRJ (102994892): receptor-type tyrosine-protein phosphatase eta [K05698; EC 3.1.3.48]
- ACTN4 (102994912): alpha-actinin-4 isoform X1 [K05699]
- NECTIN4 (102995287): nectin-4 isoform X2 [K06593]
- SMURF1 (102995467): E3 ubiquitin-protein ligase SMURF1 isoform X1 [K04678; EC 2.3.2.26]
- MAP3K7 (102995727): mitogen-activated protein kinase kinase kinase 7 isoform X1 [K04427; EC 2.7.11.25]
- CTNNA3 (102995753): catenin alpha-3 isoform X3 [K05691]
- TGFBR2 (102995949): TGF-beta receptor type-2 isoform X1 [K04388; EC 2.7.11.30]
- 102995977: poliovirus receptor-related protein 1 [K06081]
- MYL11 (102996446): myosin regulatory light chain 11 [K12758]
- LEF1 (102996605): lymphoid enhancer-binding factor 1 isoform X1 [K04492]
- RASIP1 (102996760): ras-interacting protein 1 isoform X1 [K26417]
- 112063645: actin, cytoplasmic 1 isoform X2 [K05692]
- 114485354: CREB-binding protein [K04498; EC 2.3.1.48]

The pathway described above: Adherens junction - Physeter macrocephalus (sperm whale)
KEGG pathway pcad04520
Class: Cellular Processes > Cellular community - eukaryotes

Cell-cell adherens junctions (AJs), the most common type of intercellular adhesions, are important for maintaining tissue architecture and cell polarity and can limit cell movement and proliferation. At AJs, E-cadherin serves as an essential cell adhesion molecules (CAMs). The cytoplasmic tail binds beta-catenin, which in turn binds alpha-catenin. Alpha-catenin is associated with F-actin bundles directly and indirectly. The integrity of the cadherin-catenin complex is negatively regulated by phosphorylation of beta-catenin by receptor tyrosine kinases (RTKs) and cytoplasmic tyrosine kinases (Fer, Fyn, Yes, and Src), which leads to dissociation of the cadherin-catenin complex. Integrity of this complex is positively regulated by beta -catenin phosphorylation by casein kinase II, and dephosphorylation by protein tyrosine phosphatases. Changes in the phosphorylation state of beta-catenin affect cell-cell adhesion, cell migration and the level of signaling beta-catenin. Wnt signaling acts as a positive regulator of beta-catenin by inhibiting beta-catenin degradation, which stabilizes beta-catenin, and causes its accumulation. Cadherin may acts as a negative regulator of signaling beta-catenin as it binds beta-catenin at the cell surface and thereby sequesters it from the nucleus. Nectins also function as CAMs at AJs, but are more highly concentrated at AJs than E-cadherin. Nectins transduce signals through Cdc42 and Rac, which reorganize the actin cytoskeleton, regulate the formation of AJs, and strengthen cell-cell adhesion.

## Related pathways
- MAPK signaling pathway; Cytokine-cytokine receptor interaction; Wnt signaling pathway; TGF-beta signaling pathway; Tight junction; Regulation of actin cytoskeleton
